Carbon fixation in photosynthetic organisms - Streptomyces malaysiensis HNM0141
KEGG pathway ssoi00710
Organism: Streptomyces malaysiensis HNM0141 (Prokaryotes > Bacteria > Actinomycetota > Streptomyces)
The steps and any description are KEGG's general ones. This genome's genes are matched to them by orthology.
Class: Metabolism > Energy metabolism

[CAM (Crassulacean acid metabolism), dark (module M00168, complete in this genome)]
(1) Phosphoenolpyruvate + CO2 => Oxaloacetate. Orthophosphate + Oxaloacetate <=> H2O + Phosphoenolpyruvate + CO2 (R00345, EC 4.1.1.31). Catalysed by phosphoenolpyruvate carboxylase: ppc (I1A49_27835).
(2) Oxaloacetate => (S)-Malate. (S)-Malate + NAD+ <=> Oxaloacetate + NADH + H+ (R00342, EC 1.1.1.37). Catalysed by malate dehydrogenase: I1A49_20450.

[Reductive pentose phosphate cycle (Calvin cycle) (module M00165, partly present)]
(1) CO2 + D-Ribulose 1,5-bisphosphate => 3-Phospho-D-glycerate. Reaction R00024. No gene is listed for this step.
(2) 3-Phospho-D-glycerate => 3-Phospho-D-glyceroyl phosphate. ATP + 3-Phospho-D-glycerate <=> ADP + 3-Phospho-D-glyceroyl phosphate (R01512, EC 2.7.2.3). Catalysed by phosphoglycerate kinase: I1A49_12590.
(3) 3-Phospho-D-glyceroyl phosphate => D-Glyceraldehyde 3-phosphate. D-Glyceraldehyde 3-phosphate + Orthophosphate + NAD+ <=> 3-Phospho-D-glyceroyl phosphate + NADH + H+ (R01061, EC 1.2.1.12). Catalysed by glyceraldehyde 3-phosphate dehydrogenase (phosphorylating): gap (I1A49_03470), gap (I1A49_12595), I1A49_41530.
(4) D-Glyceraldehyde 3-phosphate <=> Glycerone phosphate (R01015, EC 5.3.1.1). Catalysed by triosephosphate isomerase (TIM): I1A49_12585, I1A49_27980.
(5) D-Glyceraldehyde 3-phosphate + Glycerone phosphate => D-Fructose 1,6-bisphosphate. D-Fructose 1,6-bisphosphate <=> Glycerone phosphate + D-Glyceraldehyde 3-phosphate (R01068, EC 4.1.2.13). Catalysed by fructose-bisphosphate aldolase, class II: fbaA (I1A49_24530), I1A49_39660.
(6) D-Fructose 1,6-bisphosphate => D-Fructose 6-phosphate. D-Fructose 1,6-bisphosphate + H2O <=> D-Fructose 6-phosphate + Orthophosphate (R00762, EC 3.1.3.11). Catalysed by fructose-1,6-bisphosphatase II: glpX (I1A49_28610).
(7) D-Fructose 6-phosphate + D-Glyceraldehyde 3-phosphate <=> D-Erythrose 4-phosphate + D-Xylulose 5-phosphate (R01067, EC 2.2.1.1). Catalysed by transketolase: I1A49_10580, I1A49_10585, I1A49_12540, tkt (I1A49_35120), I1A49_39450.
(8) D-Erythrose 4-phosphate + Glycerone phosphate => Sedoheptulose 1,7-bisphosphate. Sedoheptulose 1,7-bisphosphate <=> Glycerone phosphate + D-Erythrose 4-phosphate (R01829, EC 4.1.2.13). Catalysed by fructose-bisphosphate aldolase, class II: fbaA, I1A49_39660.
(9) From the product of step 7: D-Erythrose 4-phosphate + D-Fructose 6-phosphate => Sedoheptulose 7-phosphate + D-Glyceraldehyde 3-phosphate. Sedoheptulose 7-phosphate + D-Glyceraldehyde 3-phosphate <=> D-Erythrose 4-phosphate + D-Fructose 6-phosphate (R08575, EC 2.2.1.2). Catalysed by transaldolase: tal (I1A49_12545).
(10) From the product of step 8: Sedoheptulose 1,7-bisphosphate => Sedoheptulose 7-phosphate. Reaction R01845. No gene is listed for this step.
(11) Sedoheptulose 7-phosphate + D-Glyceraldehyde 3-phosphate <=> D-Ribose 5-phosphate + D-Xylulose 5-phosphate (R01641, EC 2.2.1.1). Catalysed by transketolase: I1A49_10580, I1A49_10585, I1A49_12540, tkt, I1A49_39450.
(12) D-Ribose 5-phosphate <=> D-Ribulose 5-phosphate (R01056, EC 5.3.1.6). Catalysed by ribose 5-phosphate isomerase B: I1A49_08800, I1A49_17045, I1A49_27975, I1A49_42895.
(13) From the product of step 11: D-Xylulose 5-phosphate => D-Ribulose 5-phosphate. D-Ribulose 5-phosphate <=> D-Xylulose 5-phosphate (R01529, EC 5.1.3.1). Catalysed by ribulose-phosphate 3-epimerase: rpe (I1A49_36555).
(14) D-Ribulose 5-phosphate => D-Ribulose 1,5-bisphosphate. Reaction R01523. No gene is listed for this step.

[Further reactions]
Pyruvate => Phosphoenolpyruvate. ATP + Pyruvate + Orthophosphate <=> AMP + Phosphoenolpyruvate + Diphosphate (R00206, EC 2.7.9.1). Catalysed by pyruvate, orthophosphate dikinase: I1A49_15950.

[Modules complete in this genome]
CAM (Crassulacean acid metabolism), dark (M00168)
